Hypericibacter-adhaerens (paromita98/RECONSTRUCTION-OF-GENOME-SCALE-METABOLIC-MODEL): valproate beta-oxidation
Organism: Hypericibacter adhaerens
66 reactions and 10 genes.

- CoA + 3-Oxoadipyl-CoA → Acetyl-CoA + Succinyl-CoA in the cytosol. Succinyl-CoA:acetyl-CoA C-acyltransferase (EC 2.3.1.9, 2.3.1.16), encoded by NZ_CP042582_1_4502391_4503671 or NZ_CP042582_1_4973085_4971922.
- Acetyl-CoA + Propionyl-CoA ⇌ CoA + 2-Methylacetoacetyl-CoA in the cytosol. acetyl-CoA:propanoyl-CoA 2-C-acetyltransferase (EC 2.3.1.9, 2.3.1.16), encoded by NZ_CP042582_1_4502391_4503671 or NZ_CP042582_1_4973085_4971922.
- Acetyl-CoA + Butyryl-CoA ⇌ CoA + 3-Oxohexanoyl-CoA in the cytosol. butanoyl-CoA:acetyl-CoA C-butanoyltransferase (EC 2.3.1.9, 2.3.1.16), encoded by NZ_CP042582_1_4502391_4503671 or NZ_CP042582_1_4973085_4971922.
- NAD + (S)-Hydroxyhexanoyl-CoA ⇌ H+ + NADH + 3-Oxohexanoyl-CoA in the cytosol. (S)-Hydroxyhexanoyl-CoA:NAD+ oxidoreductase (EC 1.1.1.35), encoded by NZ_CP042582_1_2038860_2039690 or NZ_CP042582_1_4930486_4931340.
- Acetyl-CoA + Octanoyl-CoA ⇌ CoA + 3-Oxodecanoyl-CoA in the cytosol. Octanoyl-CoA:acetyl-CoA C-acyltransferase (EC 2.3.1.9, 2.3.1.16), encoded by NZ_CP042582_1_4502391_4503671 or NZ_CP042582_1_4973085_4971922.
- NAD + (S)-Hydroxydecanoyl-CoA ⇌ H+ + NADH + 3-Oxodecanoyl-CoA in the cytosol. (S)-Hydroxydecanoyl-CoA:NAD+ oxidoreductase (EC 1.1.1.35), encoded by NZ_CP042582_1_2038860_2039690 or NZ_CP042582_1_4930486_4931340.
- Acetyl-CoA + Myristoyl-CoA ⇌ CoA + 3-Oxopalmitoyl-CoA in the cytosol. myristoyl-CoA:acetylCoA C-myristoyltransferase (EC 2.3.1.9, 2.3.1.16), encoded by NZ_CP042582_1_4502391_4503671 or NZ_CP042582_1_4973085_4971922.
- NAD + (S)-3-Hydroxyhexadecanoyl-CoA ⇌ H+ + NADH + 3-Oxopalmitoyl-CoA in the cytosol. (S)-3-Hydroxyhexadecanoyl-CoA:NAD+ oxidoreductase (EC 1.1.1.35), encoded by NZ_CP042582_1_2038860_2039690 or NZ_CP042582_1_4930486_4931340.
- Acetyl-CoA + Decanoyl-CoA ⇌ CoA + 3-Oxododecanoyl-CoA in the cytosol. Decanoyl-CoA:acetyl-CoA C-acyltransferase (EC 2.3.1.9, 2.3.1.16), encoded by NZ_CP042582_1_4502391_4503671 or NZ_CP042582_1_4973085_4971922.
- NAD + (S)-3-Hydroxydodecanoyl-CoA ⇌ H+ + NADH + 3-Oxododecanoyl-CoA in the cytosol. (S)-3-Hydroxydodecanoyl-CoA:NAD+ oxidoreductase (EC 1.1.1.35), encoded by NZ_CP042582_1_2038860_2039690 or NZ_CP042582_1_4930486_4931340.
- Acetyl-CoA + Hexanoyl-CoA ⇌ CoA + 3-Oxooctanoyl-CoA in the cytosol. Hexanoyl-CoA:acetyl-CoA C-acyltransferase (EC 2.3.1.9, 2.3.1.16), encoded by NZ_CP042582_1_4502391_4503671 or NZ_CP042582_1_4973085_4971922.
- NAD + (S)-Hydroxyoctanoyl-CoA ⇌ H+ + NADH + 3-Oxooctanoyl-CoA in the cytosol. (S)-Hydroxyoctanoyl-CoA:NAD+ oxidoreductase (EC 1.1.1.35), encoded by NZ_CP042582_1_2038860_2039690 or NZ_CP042582_1_4930486_4931340.
- CoA + Benzoyl acetyl-CoA ⇌ H+ + Acetyl-CoA + Benzoyl-CoA in the cytosol. rxn03796 (EC 2.3.1.9, 2.3.1.16), encoded by NZ_CP042582_1_4502391_4503671 or NZ_CP042582_1_4973085_4971922.
- Acetyl-CoA + Acyl-CoA ⇌ CoA + 3-Oxoacyl-CoA in the cytosol. Acyl-CoA:acetyl-CoA C-acyltransferase (EC 2.3.1.9, 2.3.1.16), encoded by NZ_CP042582_1_4502391_4503671 or NZ_CP042582_1_4973085_4971922.
- NAD + (S)-3-Hydroxyacyl-CoA ⇌ H+ + NADH + 3-Oxoacyl-CoA in the cytosol. (3S)-3-Hydroxyacyl-CoA:NAD+ oxidoreductase (EC 1.1.1.35), encoded by NZ_CP042582_1_2038860_2039690 or NZ_CP042582_1_4930486_4931340.
- Acetyl-CoA + Lauroyl-CoA ⇌ CoA + 3-Oxotetradecanoyl-CoA in the cytosol. Lauroyl-CoA:acetyl-CoA C-acyltransferase (EC 2.3.1.9, 2.3.1.16), encoded by NZ_CP042582_1_4502391_4503671 or NZ_CP042582_1_4973085_4971922.
- H+ + NADH + 3-Oxotetradecanoyl-CoA → NAD + (S)-3-Hydroxytetradecanoyl-CoA in the cytosol. (S)-3-Hydroxytetradecanoyl-CoA:NAD+ oxidoreductase (EC 1.1.1.35), encoded by NZ_CP042582_1_2038860_2039690 or NZ_CP042582_1_4930486_4931340.
- (S)-3-Hydroxytetradecanoyl-CoA ⇌ H2O + (2E)-Tetradecenoyl-CoA in the cytosol. (S)-3-Hydroxytetradecanoyl-CoA hydro-lyase (EC 4.2.1.17), encoded by NZ_CP042582_1_5863069_5863842.
- Acetyl-CoA + OPC6-CoA ⇌ CoA + 3-Oxo-OPC8-CoA in the cytosol. rxn07681 (EC 2.3.1.9, 2.3.1.16), encoded by NZ_CP042582_1_4502391_4503671 or NZ_CP042582_1_4973085_4971922.
- NAD + 3-Hydroxy-OPC8-CoA ⇌ H+ + NADH + 3-Oxo-OPC8-CoA in the cytosol. rxn07680 (EC 1.1.1.35), encoded by NZ_CP042582_1_2038860_2039690 or NZ_CP042582_1_4930486_4931340.
- Acetyl-CoA + OPC4-CoA ⇌ CoA + 3-Oxo-OPC6-CoA in the cytosol. rxn07685 (EC 2.3.1.9, 2.3.1.16), encoded by NZ_CP042582_1_4502391_4503671 or NZ_CP042582_1_4973085_4971922.
- NAD + 3-Hydroxy-OPC6-CoA ⇌ H+ + NADH + 3-Oxo-OPC6-CoA in the cytosol. rxn07684 (EC 1.1.1.35), encoded by NZ_CP042582_1_2038860_2039690 or NZ_CP042582_1_4930486_4931340.
- Acetyl-CoA + (+)-7-Isojasmonic acid CoA ⇌ CoA + 3-Oxo-OPC4-CoA in the cytosol. rxn07689 (EC 2.3.1.9, 2.3.1.16), encoded by NZ_CP042582_1_4502391_4503671 or NZ_CP042582_1_4973085_4971922.
- NAD + 3-Hydroxy-OPC4-CoA ⇌ H+ + NADH + 3-Oxo-OPC4-CoA in the cytosol. rxn07688 (EC 1.1.1.35), encoded by NZ_CP042582_1_2038860_2039690 or NZ_CP042582_1_4930486_4931340.
- Acetyl-CoA + (4Z,7Z,10Z,13Z,16Z,19Z)-Docosahexaenoyl-CoA ⇌ CoA + (6Z,9Z,12Z,15Z,18Z,21Z)-3-Oxotetracosahexa-6,9,12,15,18,21-enoyl-CoA in the cytosol. rxn07727 (EC 2.3.1.9, 2.3.1.16), encoded by NZ_CP042582_1_4502391_4503671 or NZ_CP042582_1_4973085_4971922.
- Acetyl-CoA + (4Z,7Z,10Z,13Z,16Z)-Docosapentaenoyl-CoA ⇌ CoA + (6Z,9Z,12Z,15Z,18Z)-3-Oxotetracosapenta-6,9,12,15,18-enoyl-CoA in the cytosol. rxn07743 (EC 2.3.1.9, 2.3.1.16), encoded by NZ_CP042582_1_4502391_4503671 or NZ_CP042582_1_4973085_4971922.
- CoA + 7-Methyl-3-oxo-6-octenoyl-CoA ⇌ Acetyl-CoA + 5-Methylhex-4-enoyl-CoA in the cytosol. 7-methyl-3-oxo-6-octenoyl-CoA:acetyl-CoA C-acyltransferase (EC 2.3.1.9, 2.3.1.16), encoded by NZ_CP042582_1_4502391_4503671 or NZ_CP042582_1_4973085_4971922.
- CoA + 5-Methyl-3-oxo-4-hexenoyl-CoA ⇌ H+ + Acetyl-CoA + Dimethylacryloyl-CoA in the cytosol. 3-methylcrotonyl-CoA:acetyl-CoA C-acyltransferase (EC 2.3.1.9, 2.3.1.16), encoded by NZ_CP042582_1_4502391_4503671 or NZ_CP042582_1_4973085_4971922.
- 3-Hydroxyisovaleryl-CoA ⇌ H2O + H+ + Dimethylacryloyl-CoA in the cytosol. 3-Hydroxyisopentyl-CoA hydro-lyase (EC 4.2.1.17), encoded by NZ_CP042582_1_5863069_5863842.
- Crotonyl-CoA + FADH2 → H+ + FAD + Butyryl-CoA in the cytosol. Butanoyl-CoA:oxygen 2-oxidoreductase (EC 1.3.8.1), encoded by NZ_CP042582_1_106176_104449 or NZ_CP042582_1_4103295_4105016 or NZ_CP042582_1_5313077_5314786.
- ATP + CoA + Butyrate → PPi + H+ + AMP + Butyryl-CoA in the cytosol. Butanoate:CoA ligase (AMP-forming) (EC 6.2.1.3), encoded by NZ_CP042582_1_3287269_3285674.
- NAD + (S)-3-Hydroxybutyryl-CoA ⇌ H+ + NADH + Acetoacetyl-CoA in the cytosol. (S)-3-Hydroxybutanoyl-CoA:NAD+ oxidoreductase (EC 1.1.1.35), encoded by NZ_CP042582_1_2038860_2039690 or NZ_CP042582_1_4930486_4931340.
- O2 + 2 Isobutyryl-CoA → 2 H2O + 2 Methacrylyl-CoA in the cytosol. 2-Methylpropanoyl-CoA:oxygen 2,3-oxidoreductase (EC 1.3.8.1), encoded by NZ_CP042582_1_106176_104449 or NZ_CP042582_1_4103295_4105016 or NZ_CP042582_1_5313077_5314786.
- H2O + Methacrylyl-CoA ⇌ (S)-3-Hydroxyisobutyryl-CoA in the cytosol. (S)-3-Hydroxyisobutyryl-CoA hydro-lyase (EC 4.2.1.17), encoded by NZ_CP042582_1_5863069_5863842.
- H2O + H+ + Methacrylyl-CoA ⇌ 3-Hydroxyisobutyryl-CoA in the cytosol. Enoyl-CoA hydratase (EC 4.2.1.17), encoded by NZ_CP042582_1_5863069_5863842.
- 3-Hydroxypropanoyl-CoA ⇌ H2O + Acrylyl-CoA in the cytosol. 3-Hydroxypropionyl-CoA hydro-lyase (EC 4.2.1.17), encoded by NZ_CP042582_1_5863069_5863842.
- (S)-3-Hydroxydodecanoyl-CoA ⇌ H2O + (2E)-Dodecenoyl-CoA in the cytosol. (S)-3-Hydroxydodecanoyl-CoA hydro-lyase (EC 4.2.1.17), encoded by NZ_CP042582_1_5863069_5863842.
- 2-methyl-3-hydroxy-butyryl-CoA ⇌ H2O + Tiglyl-CoA in the cytosol. (2S,3S)-3-Hydroxy-2-methylbutanoyl-CoA hydro-liase (EC 4.2.1.17), encoded by NZ_CP042582_1_5863069_5863842.
- H+ + NADH + Tiglyl-CoA → NAD + 2-Methylbutyryl-CoA in the cytosol. 2-methyl-branched-chain-acyl-CoA:NAD+ 2-oxidoreductase (EC 1.3.8.5, 1.3.1.52), no gene assigned.
- O2 + 2 2-Methylbutyryl-CoA → 2 H2O + 2 Tiglyl-CoA in the cytosol. (S)-2-methylbutanoyl-CoA:oxygen 2,3-oxidoreductase (EC 1.3.8.1), encoded by NZ_CP042582_1_106176_104449 or NZ_CP042582_1_4103295_4105016 or NZ_CP042582_1_5313077_5314786.
- H2O + H+ + Tiglyl-CoA ⇌ 3-Hydroxy-2-methyl-butyryl-CoA in the cytosol. Enoyl-CoA-hydratase-1 (EC 4.2.1.17), encoded by NZ_CP042582_1_5863069_5863842.
- (S)-3-Hydroxyhexadecanoyl-CoA ⇌ H2O + (2E)-Hexadecenoyl-CoA in the cytosol. (S)-3-Hydroxyhexadecanoyl-CoA hydro-lyase (EC 4.2.1.17), encoded by NZ_CP042582_1_5863069_5863842.
- (S)-Hydroxydecanoyl-CoA ⇌ H2O + (2E)-Decenoyl-CoA in the cytosol. (S)-Hydroxydecanoyl-CoA hydro-lyase (EC 4.2.1.17), encoded by NZ_CP042582_1_5863069_5863842.
- (S)-Hydroxyoctanoyl-CoA ⇌ H2O + (2E)-Octenoyl-CoA in the cytosol. (S)-Hydroxyoctanoyl-CoA hydro-lyase (EC 4.2.1.17), encoded by NZ_CP042582_1_5863069_5863842.
- (S)-Hydroxyhexanoyl-CoA ⇌ H2O + (2E)-Hexenoyl-CoA in the cytosol. (S)-Hydroxyhexanoyl-CoA hydro-lyase (EC 4.2.1.17), encoded by NZ_CP042582_1_5863069_5863842.
- H+ + FAD + Hexanoyl-CoA ⇌ FADH2 + (2E)-Hexenoyl-CoA in the cytosol. Hexanoyl-CoA:(acceptor) 2,3-oxidoreductase (EC 1.3.8.8), encoded by NZ_CP042582_1_106176_104449 or NZ_CP042582_1_4103295_4105016 or NZ_CP042582_1_5313077_5314786.
- NAD + 3alpha,7alpha,24-Trihydroxy-5beta-cholestanoyl-CoA ⇌ H+ + NADH + 3alpha,7alpha-Dihydroxy-5beta-24-oxocholestanoyl-CoA in the cytosol. 3alpha,7alpha,24-trihydroxy-5beta-cholestanoyl-CoA:NAD+ oxidoreductase (EC 1.1.1.35), encoded by NZ_CP042582_1_2038860_2039690 or NZ_CP042582_1_4930486_4931340.
- CoA + 3alpha,7alpha-Dihydroxy-5beta-24-oxocholestanoyl-CoA → Propionyl-CoA + Chenodeoxyglycocholoyl-CoA in the cytosol. acetyl-CoA C-acyltransferase, putative / 3-ketoacyl-CoA thiolase, putative (EC 2.3.1.9, 2.3.1.16), encoded by NZ_CP042582_1_4502391_4503671 or NZ_CP042582_1_4973085_4971922.
- NAD + 3alpha,7alpha,12alpha,24-Tetrahydroxy-5beta-cholestanoyl-CoA ⇌ H+ + NADH + 3alpha,7alpha,12alpha-Trihydroxy-5beta-24-oxocholestanoyl-CoA in the cytosol. 3alpha,7alpha,12alpha,24-tetrahydroxy-5beta-cholestanoyl-CoA:NAD+ oxidoreductase (EC 1.1.1.35), encoded by NZ_CP042582_1_2038860_2039690 or NZ_CP042582_1_4930486_4931340.
- NAD + (24R,25R)-3alpha,7alpha,12alpha,24-Tetrahydroxy-5beta-cholestan-26- oyl-CoA ⇌ H+ + NADH + 3alpha,7alpha,12alpha-Trihydroxy-5beta-24-oxocholestanoyl-CoA in the cytosol. 3alpha,7alpha,12alpha,24-tetrahydroxy-5beta-cholestanoyl-CoA:NAD+ oxidoreductase (EC 1.1.1.35), encoded by NZ_CP042582_1_2038860_2039690 or NZ_CP042582_1_4930486_4931340.
- NAD + (Hydroxymethylphenyl)succinyl-CoA ⇌ H+ + NADH + Benzoylsuccinyl-CoA in the cytosol. (3S)-3-Hydroxyacyl-CoA:NAD+ oxidoreductase (EC 1.1.1.35), encoded by NZ_CP042582_1_2038860_2039690 or NZ_CP042582_1_4930486_4931340.
- H2O + cis-2-Methyl-5-isopropylhexa-2,5-dienoyl-CoA ⇌ 3-Hydroxy-2,6-dimethyl-5-methylene-heptanoyl-CoA in the cytosol. cis-2-Methyl-5-isopropylhexa-2,5-dienoyl-CoA hydro-lyase (EC 4.2.1.17), encoded by NZ_CP042582_1_5863069_5863842.
- H2O + trans-2-Methyl-5-isopropylhexa-2,5-dienoyl-CoA ⇌ 3-Hydroxy-2,6-dimethyl-5-methylene-heptanoyl-CoA in the cytosol. trans-2-Methyl-5-isopropylhexa-2,5-dienoyl-CoA hydro-lyase (EC 4.2.1.17), encoded by NZ_CP042582_1_5863069_5863842.
- H+ + NADH + 3-Oxoadipyl-CoA → NAD + (3S)-3-Hydroxyadipyl-CoA in the cytosol. (S)-3-hydroxyacyl-CoA:NAD+ oxidoreductase (EC 1.1.1.35), encoded by NZ_CP042582_1_2038860_2039690 or NZ_CP042582_1_4930486_4931340.
- H2O + 5-Carboxy-2-pentenoyl-CoA ⇌ H+ + (3S)-3-Hydroxyadipyl-CoA in the cytosol. (3S)-3-hydroxyacyl-CoA hydro-lyase (EC 4.2.1.17), encoded by NZ_CP042582_1_5863069_5863842.
- (S)-3-Hydroxyacyl-CoA ⇌ H2O + trans-2-Enoyl-CoA in the cytosol. (3S)-3-Hydroxyacyl-CoA hydro-lyase (EC 4.2.1.17), encoded by NZ_CP042582_1_5863069_5863842.
- (R)-3-Hydroxyacyl-CoA ⇌ H2O + cis-2,3-Dehydroacyl-CoA in the cytosol. (3R)-3-Hydroxyacyl-CoA hydro-lyase (EC 4.2.1.17), encoded by NZ_CP042582_1_5863069_5863842.
- 3-Hydroxy-OPC8-CoA ⇌ H2O + trans-2-Enoyl-OPC8-CoA in the cytosol. rxn07679 (EC 4.2.1.17), encoded by NZ_CP042582_1_5863069_5863842.
- 3-Hydroxy-OPC6-CoA ⇌ H2O + trans-2-Enoyl-OPC6-CoA in the cytosol. rxn07683 (EC 4.2.1.17), encoded by NZ_CP042582_1_5863069_5863842.
- 3-Hydroxy-OPC4-CoA ⇌ H2O + trans-2-Enoyl-OPC4-CoA in the cytosol. rxn07687 (EC 4.2.1.17), encoded by NZ_CP042582_1_5863069_5863842.
- H2O + (2E)-5-Methylhexa-2,4-dienoyl-CoA ⇌ 3-Hydroxy-5-methylhex-4-enoyl-CoA in the cytosol. 3-hydroxy-5-methylhex-4-enoyl-CoA hydro-lyase (EC 4.2.1.17), encoded by NZ_CP042582_1_5863069_5863842.
- NAD + 3-Hydroxy-5-methylhex-4-enoyl-CoA ⇌ H+ + NADH + 5-Methyl-3-oxo-4-hexenoyl-CoA in the cytosol. 3-hydroxy-5-methylhex-4-enoyl-CoA:NAD+ oxidoreductase (EC 1.1.1.35), encoded by NZ_CP042582_1_2038860_2039690 or NZ_CP042582_1_4930486_4931340.
- (S)-3-Hydroxyoctadecanoyl-CoA ⇌ H2O + (2E)-Octadecenoyl-CoA in the cytosol. 3-hydroxyacyl-CoA dehydratase (3-hydroxyoctadecanoyl-CoA) (EC 4.2.1.17), encoded by NZ_CP042582_1_5863069_5863842.
- NAD + (S)-3-Hydroxyoctadecanoyl-CoA → H+ + NADH + 3-Oxostearoyl-CoA in the cytosol. 3-hydroxyacyl-CoA dehydrogenase (3-oxooctadecanoyl-CoA) (EC 1.1.1.35), encoded by NZ_CP042582_1_2038860_2039690 or NZ_CP042582_1_4930486_4931340.
- CoA + 3-Oxostearoyl-CoA → H+ + Acetyl-CoA + Palmitoyl-CoA in the cytosol. 3-ketoacyl-CoA thiolase (EC 2.3.1.9, 2.3.1.16), encoded by NZ_CP042582_1_4502391_4503671 or NZ_CP042582_1_4973085_4971922.
- NAD + (2R)-3-hydroxy-2-methylpropanoate ⇌ H+ + NADH + (2S)-2-methyl-3-oxopropanoate in the cytosol. 3-Hydroxy-2-methylpropanoate:NAD+ oxidoreductase (EC 1.1.1.35), encoded by NZ_CP042582_1_2038860_2039690 or NZ_CP042582_1_3379405_3378527 or NZ_CP042582_1_4930486_4931340.

Genes: NZ_CP042582_1_4502391_4503671, NZ_CP042582_1_4973085_4971922, NZ_CP042582_1_106176_104449, NZ_CP042582_1_4103295_4105016, NZ_CP042582_1_5313077_5314786, NZ_CP042582_1_3287269_3285674, NZ_CP042582_1_2038860_2039690, NZ_CP042582_1_4930486_4931340, NZ_CP042582_1_5863069_5863842, NZ_CP042582_1_3379405_3378527